ECM-receptor interaction - Pseudophryne corroboree (corroboree frog)
KEGG pathway pcob04512
Organism: Pseudophryne corroboree (corroboree frog) (Eukaryotes > Animals > Amphibians > Anura)
The steps and any description are KEGG's general ones. This genome's genes are matched to them by orthology.
Class: Environmental Information Processing > Signaling molecules and interaction

The extracellular matrix (ECM) consists of a complex mixture of structural and functional macromolecules and serves an important role in tissue and organ morphogenesis and in the maintenance of cell and tissue structure and function. Specific interactions between cells and the ECM are mediated by transmembrane molecules, mainly integrins and perhaps also proteoglycans, CD36, or other cell-surface-associated components. These interactions lead to a direct or indirect control of cellular activities such as adhesion, migration, differentiation, proliferation, and apoptosis. In addition, integrins function as mechanoreceptors and provide a force-transmitting physical link between the ECM and the cytoskeleton. Integrins are a family of glycosylated, heterodimeric transmembrane adhesion receptors that consist of noncovalently bound alpha- and beta-subunits.

## Interactions and regulation (reference wiring, genes placed by orthology)
  COL1A2 group (COL1A2, COL1A1, COL2A1, COL6A2, COL9A1, COL9A2, COL9A3) activates ITGB1.
  LAMC1/LAMB1 activates ITGB1.
  COL1A2 group activates ITGB1.
  LAMC1/LAMB1 activates ITGB1.
  FN1 activates the complex of ITGA8 + ITGB1.
  TNC/TNR activates the complex of ITGA8 + ITGB1.
  The complex of FREM2 + FRAS1 activates the complex of ITGA8 + ITGB1.
  FN1 activates ITGB3.
  CHAD activates ITGB1.
  LAMC1/LAMB1 activates ITGB1.
  RELN activates ITGB1.
  THBS1 activates ITGB1.
  COL1A2 group activates ITGB1.
  TNC/TNR activates the complex of ITGA9 + ITGB1.
  COL1A2 group activates the complex of ITGA9 + ITGB1.
  LAMC1/LAMB1 activates the complex of ITGA9 + ITGB1.
  TNC/TNR activates ITGB3.
  THBS1 activates ITGB3.
  FN1 activates ITGB3.
  THBS1 activates ITGB3.
  LAMC1/LAMB1 activates SV2B/SV2A/SV2C.
  FN1 activates ITGB1.
  FN1 activates ITGB1.
  COL1A2 group activates the complex of ITGA10 + ITGB1.
  COL1A2 group activates the complex of ITGA11 + ITGB1.
  FN1 activates ITGB1.
  THBS1 activates CD36.
  FN1 activates ITGB1.
  LAMC1/LAMB1 activates ITGB1.
  LAMC1/LAMB1 activates the complex of ITGA7 + ITGB1.
  LAMC1/LAMB1 activates ITGB4.

## Genes
  LAMC1 (134957686): laminin, gamma 1 [K05635]
  LAMB1 (134932551): laminin, beta 1 [K05636]
  FN1 (134944535): fibronectin 1 [K05717]
  ITGB1 (134927525): integrin beta 1 [K05719]
  COL1A2 (134927228): collagen type I alpha [K06236]
  COL1A1 (135055628): collagen type I alpha [K06236]
  COL6A2 (134944597): collagen type VI alpha [K06238]
  CHAD (135056008): chondroadherin [K06248]
  RELN (134932513): reelin [K06249; EC 3.4.21.-]
  TNC (134948727): tenascin [K06252]
  TNR (134957656): tenascin [K06252]
  AGRN (134966419): agrin [K06254]
  SV2B (134931895): MFS transporter, VNT family, synaptic vesicle glycoprotein 2 [K06258]
  SV2A (134980372): MFS transporter, VNT family, synaptic vesicle glycoprotein 2 [K06258]
  SV2C (135058162): MFS transporter, VNT family, synaptic vesicle glycoprotein 2 [K06258]
  CD36 (134935331): CD36 antigen [K06259]
  134911392: platelet glycoprotein V [K06260]
  ITGB3 (135055413): integrin beta 3 [K06493]
  ITGB4 (135055960): integrin beta 4 [K06525]
  ITGA7 (135013855): integrin alpha 7 [K06583]
  ITGA8 (134927259): integrin alpha 8 [K06584]
  ITGA9 (134927723): integrin alpha 9 [K06585]
  ITGA10 (134980190): integrin alpha 10 [K06586]
  ITGA11 (134931808): integrin alpha 11 [K06587]
  ITGB5 (134944189): integrin beta 5 [K06588]
  COL9A1 (134909658): collagen type IX alpha [K08131]
  COL9A2 (135033779): collagen type IX alpha [K08131]
  COL9A3 (135055335): collagen type IX alpha [K08131]
  THBS1 (134981053): thrombospondin 1 [K16857]
  COL2A1 (135008921): collagen type II alpha [K19719]
  FRAS1 (134911320): extracelluar matrix protein FRAS1 [K23379]
  FREM2 (135004907): FRAS1-related extracelluar matrix protein 1/2 [K23380]
